EMBL GEMs Nocardia vermiculata NBRC 100427: Reactions with no subsystem
Organism: Nocardia vermiculata NBRC 100427
17 reactions and 12 genes.

1. Arsenate reductase (thioredoxin) (ASR2), EC 1.20.4.4
   Arsenate + Reduced thioredoxin => Arsenite + H2O + Oxidized thioredoxin  (cytosol)
   Genes: WP_067877993.1

2. Cysteine lyase (nadph) (CYSLY3)
   L-Cysteine + H+ + NADPH => L-Alanine + Hydrogen sulfide + NADP+  (cytosol)
   Genes: WP_084475282.1

3. Biomass reaction (Growth)
   0.000215957 10-Formyltetrahydrofolate + 0.497466 L-Alanine + 0.000215957 S-Adenosyl-L-methionine + 0.286451 L-Arginine + 0.233442 L-Asparagine + 0.233442 L-Aspartate + 52.4155 ATP + 0.00504062 Calcium + 0.00504062 Chloride + 0.000557809 CoA + 9.68419e-05 Co2+ + 0.129292 CTP + 0.000686609 Cu2+ + 0.0886878 L-Cysteine + 0.0253397 DATP + 0.0261638 DCTP + 0.0261638 DGTP + 0.0253397 DTTP + 0.000215957 FAD + 0.00650293 Fe2+ + 0.00756142 Fe3+ + 0.254849 L-Glutamine + 0.254849 L-Glutamate + 0.59329 Glycine + 0.208303 GTP + 47.0666 H2O + 0.0917461 L-Histidine + 0.281354 L-Isoleucine + 0.189029 Potassium + 0.436303 L-Leucine + 0.332324 L-Lysine + 0.148832 L-Methionine + 0.00840103 Magnesium + 0.000215957 5,10-Methylenetetrahydrofolate + 0.000669178 Mn2+ + 9.68419e-05 Menaquinol 8 + 0.00177318 NAD+ + 0.000432883 NADP+ + 0.179414 L-Phenylalanine + 0.214074 L-Proline + 0.000215957 Pyridoxal 5'-phosphate + 0.000215957 Riboflavin + 0.208977 L-Serine + 0.004201 Sulfate + 0.000215957 5,6,7,8-Tetrahydrofolate + 0.000215957 Thiamine diphosphate + 0.245675 L-Threonine + 0.0550478 L-Tryptophan + 0.133541 L-Tyrosine + 0.0968419 Undecaprenyl-diphospho-N-acetylmuramoyl-(N-acetylglucosamine)-L-ala-D-glu-meso-2,6-diaminopimeloyl-D-ala-D-ala + 0.139553 UTP + 0.409798 L-Valine + 0.000330231 Zinc => 52.2462 ADP + 52.2462 H+ + 52.242 Phosphate + 0.749462 Diphosphate  (cytosol)

4. 3 hydroxyacyl CoA dehydratase  3 hydroxydodecanoyl CoA (ECOAH5_2)
   (S)-3-Hydroxydodecanoyl-CoA <=> H2O + Trans Dodec 2 enoyl CoA  (cytosol)
   Genes: WP_067870760.1 or WP_067873033.1

5. 3 hydroxyacyl CoA dehydrogenase  acetoacetyl CoA (HACD1_2)
   Acetoacetyl-CoA + H+ + NADH <=> NAD+ + S 3 Hydroxybutyryl CoA  (cytosol)
   Genes: WP_067873015.1

6. 3 hydroxyacyl CoA dehydratase  3 hydroxybutanoyl CoA (ECOAH1_2)
   S 3 Hydroxybutyryl CoA <=> Crotonoyl-CoA + H2O  (cytosol)
   Genes: WP_067870760.1 or WP_067873033.1

7. HOPNTAL3, EC 4.1.3.39
   4-Hydroxy-2-oxopentanoate => Acetaldehyde + Pyruvate  (cytosol)
   Genes: WP_067874647.1

8. Acetohydroxy acid isomeroreductase (KARA1i), EC 1.1.1.86
   (S)-2-Acetolactate + H+ + NADPH => (R)-2,3-Dihydroxy-3-methylbutanoate + NADP+  (cytosol)
   Genes: WP_067871135.1

9. 3-ketoacyl-CoA thiolase (KAT2), EC 2.3.1.9
   3-Oxohexanoyl-CoA + CoA => Acetyl-CoA + Butanoyl-CoA  (cytosol)
   Genes: WP_067877267.1 or WP_067880695.1

10. 3-ketoacyl-CoA thiolase (KAT3), EC 2.3.1.9
   3-Oxooctanoyl-CoA + CoA => Acetyl-CoA + Hexanoyl-CoA (n-C6:0CoA)  (cytosol)
   Genes: WP_067877267.1 or WP_067880695.1

11. 3-ketoacyl-CoA thiolase (KAT4), EC 2.3.1.9
   3-Oxodecanoyl-CoA + CoA => Acetyl-CoA + Octanoyl-CoA (n-C8:0CoA)  (cytosol)
   Genes: WP_067877267.1 or WP_067880695.1

12. 3-ketoacyl-CoA thiolase (KAT5), EC 2.3.1.9
   3-Oxododecanoyl-CoA + CoA => Acetyl-CoA + Decanoyl-CoA (n-C10:0CoA)  (cytosol)
   Genes: WP_067877267.1 or WP_067880695.1

13. 3-ketoacyl-CoA thiolase (KAT6), EC 2.3.1.9
   3-Oxotetradecanoyl-CoA + CoA => Acetyl-CoA + Dodecanoyl-CoA (n-C12:0CoA)  (cytosol)
   Genes: WP_067877267.1 or WP_067880695.1

14. 3-ketoacyl-CoA thiolase (KAT7), EC 2.3.1.9
   3-Oxohexadecanoyl-CoA + CoA => Acetyl-CoA + Tetradecanoyl-CoA (n-C14:0CoA)  (cytosol)
   Genes: WP_067877267.1 or WP_067880695.1

15. Nicotinate phosphoribosyltransferase (NCTPPRT)
   Nicotinate D-ribonucleotide + Diphosphate <=> H+ + Nicotinate + 5-Phospho-alpha-D-ribose 1-diphosphate  (cytosol)
   Genes: WP_084475587.1

16. Phosphoglycerate mutase (PGM_1), EC 5.4.2.12
   3-Phospho-D-glycerate <=> D-Glycerate 2-phosphate  (cytosol)
   Genes: WP_067868567.1

17. PPGKr, EC 3.1.3.9
   D-Glucose 6-phosphate + H2O => D-Glucose + Phosphate  (cytosol)
   Genes: WP_067881135.1